Tetrahydrofolate interconversion in Amedibacterium intestinale

Class: One-carbon metabolism. Proteins placed by automatic annotation (unreviewed entries).

Member: glycine hydroxymethyltransferase (EC 2.1.2.1). Genes: glyA (Aargi30884_20280, A0A6N4TL30)
  (6R)-5,10-methylene-5,6,7,8-tetrahydrofolate + glycine + H2O = (6S)-5,6,7,8-tetrahydrofolate + L-serine [RHEA:15481]
Member: formate--tetrahydrofolate ligase (EC 6.3.4.3). Genes: fhs (Aargi30884_19880, A0A6N4TKZ2)
  (6S)-5,6,7,8-tetrahydrofolate + formate + ATP = (6R)-10-formyltetrahydrofolate + ADP + phosphate [RHEA:20221]
Member: methylenetetrahydrofolate dehydrogenase (NADP(+)) (EC 1.5.1.5); methenyltetrahydrofolate cyclohydrolase (EC 3.5.4.9). Genes: folD (Aargi30884_23900, A0A6N4TL82)
  (6R)-5,10-methylene-5,6,7,8-tetrahydrofolate + NADP(+) = (6R)-5,10-methenyltetrahydrofolate + NADPH [RHEA:22812]
  (6R)-5,10-methenyltetrahydrofolate + H2O = (6R)-10-formyltetrahydrofolate + H(+) [RHEA:23700]
